Target: Kiaa0319l
Organism: Rattus norvegicus (translated from human by orthology)
Evidence: text mining, prediction, high-throughput screens or automatic expansion of pathway diagrams; not curated as such by hand
Identifier: A0A8I6APE1

Text-mined or predicted regulation:
E2f4 regulates transcription of Kiaa0319l [PAZAR, DoRothEA confidence D; PMID 21247883]
Transcription factors without a cited paper, each regulates transcription of Kiaa0319l: A0A8I5ZMQ8, Ets1, Gata2, Gata3, Spi1, Tfap2c [PAZAR, DoRothEA confidence D]; A6IHU9, Hnf4a [HOCOMOCO, PAZAR, DoRothEA confidence C]; A6KC47 [JASPAR, PAZAR, DoRothEA confidence C]; Cebpd, Etv1, Gata1, Hes1, Irf2, Irf3, Nr2f2, Smad1, Stat5b [ReMap, DoRothEA confidence D]; Egr1 [ENCODE-proximal, PAZAR, DoRothEA confidence D]; Foxa1 [ARACNe-GTEx, PAZAR, DoRothEA confidence D]; Nfya [ENCODE-proximal, ReMap, DoRothEA confidence D]; Sox9 [HOCOMOCO, ReMap, DoRothEA confidence C]; Sp1, Yy1 [ENCODE-proximal]